Pathway: N-Glycan biosynthesis - Benincasa hispida (wax gourd)
KEGG pathway bhj00510
Organism: Benincasa hispida (wax gourd) (Eukaryotes > Plants > Eudicots > Cucumber family)
Projected from a reference pathway through KEGG orthologs, so not all of it need apply to this organism.
Class: Metabolism > Glycan biosynthesis and metabolism

N-glycan precursor trimming (module M00073, complete in this genome)
1) (Glc)3 (GlcNAc)2 (Man)9 (Asn)1 => (Glc)2 (GlcNAc)2 (Man)9 (Asn)1. H2O + G00009 <=> beta-D-Glucose + G00171 (R05979, EC 3.2.1.106). Catalysed by mannosyl-oligosaccharide glucosidase: GCS1 (120081361).
2) (Glc)2 (GlcNAc)2 (Man)9 (Asn)1 => (Glc)1 (GlcNAc)2 (Man)9 (Asn)1. H2O + G00171 <=> D-Glucose + G00010 (R05980, EC 3.2.1.207). Catalysed by mannosyl-oligosaccharide alpha-1,3-glucosidase: RSW3 (120087800).
3) (Glc)1 (GlcNAc)2 (Man)9 (Asn)1 => (GlcNAc)2 (Man)9 (Asn)1. H2O + G00010 <=> D-Glucose + G00011 (R05981, EC 3.2.1.207). Catalysed by mannosyl-oligosaccharide alpha-1,3-glucosidase: RSW3.
4) (GlcNAc)2 (Man)9 (Asn)1 => (GlcNAc)2 (Man)8 (Asn)1. H2O + G00011 <=> D-Mannose + G10694 (R06722, EC 3.2.1.209). Catalysed by endoplasmic reticulum Man9GlcNAc2 1,2-alpha-mannosidase: MNS3 (120073818).
5) (GlcNAc)2 (Man)8 (Asn)1 => (GlcNAc)2 (Man)5 (Asn)1. G10694 + 3 H2O <=> G00012 + 3 D-Mannose (R12479, EC 3.2.1.113). Catalysed by mannosyl-oligosaccharide alpha-1,2-mannosidase: 120085580.

N-glycan precursor biosynthesis (module M00055, partly present)
1) Dolichyl phosphate => N-Acetyl-D-glucosaminyldiphosphodolichol. UDP-N-acetyl-alpha-D-glucosamine + Dolichyl phosphate <=> UMP + N-Acetyl-D-glucosaminyldiphosphodolichol (R05969, EC 2.7.8.15). Catalysed by UDP-N-acetylglucosamine--dolichyl-phosphate N-acetylglucosaminephosphotransferase: 120074654.
2) N-Acetyl-D-glucosaminyldiphosphodolichol => N,N'-Chitobiosyldiphosphodolichol. UDP-N-acetyl-D-glucosamine + N-Acetyl-D-glucosaminyldiphosphodolichol <=> UDP + N,N'-Chitobiosyldiphosphodolichol (R05970, EC 2.4.1.141). Catalysed by beta-1,4-N-acetylglucosaminyltransferase: 120071660; beta-1,4-N-acetylglucosaminyltransferase: 120091043.
3) N,N'-Chitobiosyldiphosphodolichol => (GlcNAc)2 (Man)1 (PP-Dol)1. Reaction R05972. No gene is listed for this step.
4) (GlcNAc)2 (Man)1 (PP-Dol)1 => (GlcNAc)2 (Man)2 (PP-Dol)1. GDP-D-mannose + G00003 <=> GDP + G00004 (R05973, EC 2.4.1.132). Catalysed by alpha-1,3/alpha-1,6-mannosyltransferase: 120084069.
5) (GlcNAc)2 (Man)2 (PP-Dol)1 => (GlcNAc)2 (Man)3 (PP-Dol)1. GDP-D-mannose + G00004 <=> GDP + G00005 (R06238, EC 2.4.1.257). Catalysed by alpha-1,3/alpha-1,6-mannosyltransferase: 120084069.
6) (GlcNAc)2 (Man)3 (PP-Dol)1 => (GlcNAc)2 (Man)4 (PP-Dol)1. G00005 + GDP-D-mannose <=> G10526 + GDP (R06127, EC 2.4.1.131). Catalysed by alpha-1,2-mannosyltransferase: LEW3 (120082252).
7) (GlcNAc)2 (Man)4 (PP-Dol)1 => (GlcNAc)2 (Man)5 (PP-Dol)1. G10526 + GDP-D-mannose <=> G00006 + GDP (R06128, EC 2.4.1.131). Catalysed by alpha-1,2-mannosyltransferase: LEW3.
8) (GlcNAc)2 (Man)5 (PP-Dol)1 => (GlcNAc)2 (Man)6 (PP-Dol)1. Dolichyl phosphate D-mannose + G00006 <=> Dolichyl phosphate + G10595 (R06258, EC 2.4.1.258). Catalysed by alpha-1,3-mannosyltransferase: ALG3 (120087178).
9) (GlcNAc)2 (Man)6 (PP-Dol)1 => (GlcNAc)2 (Man)7 (PP-Dol)1. Dolichyl phosphate D-mannose + G10595 <=> Dolichyl phosphate + G10596 (R06259, EC 2.4.1.259). Catalysed by alpha-1,2-mannosyltransferase: EBS3 (120084470).
10) (GlcNAc)2 (Man)7 (PP-Dol)1 => (GlcNAc)2 (Man)8 (PP-Dol)1. Dolichyl phosphate D-mannose + G10596 <=> Dolichyl phosphate + G10597 (R06260, EC 2.4.1.260). Catalysed by alpha-1,6-mannosyltransferase: ALG12 (120067141).
11) (GlcNAc)2 (Man)8 (PP-Dol)1 => (GlcNAc)2 (Man)9 (PP-Dol)1. Dolichyl phosphate D-mannose + G10597 <=> Dolichyl phosphate + G00007 (R06261, EC 2.4.1.261). Catalysed by alpha-1,2-mannosyltransferase: EBS3.
12) From the substrate of step 1: Dolichyl phosphate => Dolichyl beta-D-glucosyl phosphate. UDP-glucose + Dolichyl phosphate <=> UDP + Dolichyl beta-D-glucosyl phosphate (R01005, EC 2.4.1.117). Catalysed by dolichyl-phosphate beta-glucosyltransferase: 120079719, 120082082.
13) Dolichyl beta-D-glucosyl phosphate + (GlcNAc)2 (Man)9 (PP-Dol)1 => (Glc)1 (GlcNAc)2 (Man)9 (PP-Dol)1. Dolichyl D-glucosyl phosphate + G00007 <=> Dolichyl phosphate + G10598 (R06262, EC 2.4.1.267). Catalysed by alpha-1,3-glucosyltransferase: 120067010.
14) (Glc)1 (GlcNAc)2 (Man)9 (PP-Dol)1 => (Glc)2 (GlcNAc)2 (Man)9 (PP-Dol)1. Dolichyl D-glucosyl phosphate + G10598 <=> Dolichyl phosphate + G10599 (R06263, EC 2.4.1.265). Catalysed by alpha-1,3-glucosyltransferase: 120067736.
15) (Glc)2 (GlcNAc)2 (Man)9 (PP-Dol)1 => (Glc)3 (GlcNAc)2 (Man)9 (PP-Dol)1. Dolichyl D-glucosyl phosphate + G10599 <=> Dolichyl phosphate + G00008 (R06264, EC 2.4.1.256). Catalysed by alpha-1,2-glucosyltransferase: ALG10 (120069892).

Further reactions
(GlcNAc)3 (Man)5 (Asn)1 => (GlcNAc)3 (Man)3 (Asn)1. G00013 + 2 H2O <=> G00014 + 2 alpha-D-Mannose (R05984, EC 3.2.1.114). Catalysed by alpha-mannosidase II: GMII (120090184).
(GlcNAc)3 (Man)3 (Asn)1 => (GlcNAc)4 (Man)3 (Asn)1. UDP-N-acetyl-D-glucosamine + G00014 <=> UDP + G00015 (R05985, EC 2.4.1.143). Catalysed by alpha-1,6-mannosyl-glycoprotein beta-1,2-N-acetylglucosaminyltransferase: 120078267.
(GlcNAc)4 (Man)3 (Asn)1 => (GlcNAc)5 (Man)3 (Asn)1. UDP-N-acetyl-D-glucosamine + G00015 <=> UDP + G00019 (R05986, EC 2.4.1.144). Catalysed by beta-1,4-mannosyl-glycoprotein beta-1,4-N-acetylglucosaminyltransferase: 120080550, 120081333, 120071241.
(Glc)3 (GlcNAc)2 (Man)9 (PP-Dol)1 + Protein asparagine => Dolichyl diphosphate + (Glc)3 (GlcNAc)2 (Man)9 (Asn)1. Protein asparagine + G00008 <=> Dolichyl diphosphate + G00009 (R05976, EC 2.4.99.18). Catalysed by dolichyl-diphosphooligosaccharide---protein glycosyltransferase: STT3B (120083040), STT3A (120071298); dolichyl-diphosphooligosaccharide---protein glycosyltransferase subunit 1 (ribophorin I): 120082149, 120076349; dolichyl-diphosphooligosaccharide---protein glycosyltransferase subunit 2 (ribophorin II): HAP6 (120083077); dolichyl-diphosphooligosaccharide---protein glycosyltransferase subunit DAD1/OST2: DAD2 (120080901); dolichyl-diphosphooligosaccharide---protein glycosyltransferase subunit DDOST/WBP1: DGL1 (120089500); dolichyl-diphosphooligosaccharide---protein glycosyltransferase subunit MAGT1/TUSC3: 120073118; oligosaccharyltransferase complex subunit OSTC: 120071360; transmembrane protein 258: 120071519.
Dolichol => Dolichyl phosphate. CTP + Dolichol <=> CDP + Dolichyl phosphate (R01018, EC 2.7.1.108). Catalysed by dolichol kinase: 120083213.
GDP-mannose + Dolichyl phosphate => Dolichyl phosphate D-mannose. GDP-mannose + Dolichyl phosphate <=> GDP + Dolichyl phosphate D-mannose (R01009, EC 2.4.1.83). Catalysed by dolichol-phosphate mannosyltransferase: DPMS1 (120084445); dolichol phosphate-mannose biosynthesis regulatory protein: DPMS2 (120090979); dolichol-phosphate mannosyltransferase subunit 3: 120090329, 120085097.
(GlcNAc)2 (Man)5 (Asn)1 => (GlcNAc)3 (Man)5 (Asn)1. UDP-N-acetyl-D-glucosamine + G00012 <=> UDP + G00013 (R05983, EC 2.4.1.101). Catalysed by alpha-1,3-mannosyl-glycoprotein beta-1,2-N-acetylglucosaminyltransferase: CGL1 (120078073).
Dolichyl diphosphate => Dolichyl phosphate. Dolichyl diphosphate + H2O <=> Dolichyl phosphate + Orthophosphate (R01004, EC 3.6.1.43). Catalysed by dolichyldiphosphatase: LPPGAMMA (120087984).
Polyprenol => Dolichol. Dolichol + NADP+ <=> Polyprenol + NADPH + H+ (R12299, EC 1.3.1.94). Catalysed by 3-oxo-5-alpha-steroid 4-dehydrogenase 3 / polyprenol reductase: 120078230.
ditrans,polycis-Polyprenal => Dolichal. Dolichal + NADP+ <=> ditrans,polycis-Polyprenal + NADPH + H+ (R13444, EC 1.3.1.94). Catalysed by 3-oxo-5-alpha-steroid 4-dehydrogenase 3 / polyprenol reductase: 120078230.

Interactions and regulation (reference wiring, genes placed by orthology)
Key: -> activation, -| inhibition, => induced expression, =| repressed expression, --- binding, -+- dissociation, ..> indirect effect, -/- lost interaction, ... state change.
MNS3 is linked to 120085580 [MAN1A_C] (relation type not given)
120085580 [MAN1A_C] is linked to CGL1 (relation type not given)

Modules complete in this genome
N-glycosylation by oligosaccharyltransferase (M00072)
N-glycan precursor trimming (M00073)
